Gut microbiome atlas model msp_1245: Streptomycin biosynthesis
Organism: Parvimonas sp. KA00067 (metagenomic species pangenome msp_1245)
4 reactions.
The model file names no subsystems; reactions are grouped by the subsystem or pathway that their identifiers have in BiGG, VMH, KEGG or MetaCyc, so a group may be only a fragment of its pathway.

- ATP + D-Glucose → ADP + D-glucose-6-phosphate in the cytosol. ATP:D-glucose 6-phosphotransferase (EC 2.7.1.1, 2.7.1.2), no gene assigned.
- NADH + H+ + 2-Inosose → NAD + L-Inositol in the cytosol. myo-Inositol:NAD+ 2-oxidoreductase (EC 1.1.1.18), no gene assigned.
- H2O + Inositol 3-phosphate → Phosphate + H+ + L-Inositol in the cytosol. 1D-myo-Inositol 3-phosphate phosphahydrolase (EC 3.1.3.25), no gene assigned.
- Glucose-1-phosphate + TTP ⇌ PPi + dTDPglucose in the cytosol. dTTP:alpha-D-glucose-1-phosphate thymidylyltransferase (EC 2.7.7.24, 2.7.7.33), no gene assigned.